A KEGG organism pathway
Organism: Streptomyces anulatus (Prokaryotes > Bacteria > Actinomycetota > Streptomyces)
Genes are placed on KEGG's reference pathway by orthology. The organism may not use every step.
Only part of this genome's gene assignments is listed here.

Reaction sequence 1:
(1) L-Aspartate => Iminoaspartate. L-Aspartate + Oxygen <=> Iminoaspartate + Hydrogen peroxide (R00481, EC 1.4.3.16). Catalysed by L-aspartate oxidase: KZO11_15380.
(2) Iminoaspartate => Quinolinate. Quinolinate + 2 H2O + Orthophosphate <=> Iminoaspartate + Glycerone phosphate (R04292, EC 2.5.1.72). Catalysed by quinolinate synthase: nadA (KZO11_08350).
(3) Quinolinate => Nicotinate D-ribonucleotide. Nicotinate D-ribonucleotide + Diphosphate + CO2 <=> Quinolinate + 5-Phospho-alpha-D-ribose 1-diphosphate (R03348, EC 2.4.2.19). Catalysed by nicotinate-nucleotide pyrophosphorylase (carboxylating): nadC (KZO11_15375).
(4) Nicotinate D-ribonucleotide <=> Deamino-NAD+. ATP + Nicotinate D-ribonucleotide <=> Diphosphate + Deamino-NAD+ (R03005, EC 2.7.7.1, 2.7.7.18). Catalysed by nicotinate-nucleotide adenylyltransferase: nadD (KZO11_10740); HTH-type transcriptional regulator, transcriptional repressor of NAD biosynthesis genes: KZO11_06340.
(5) Deamino-NAD+ => NAD+. ATP + Deamino-NAD+ + L-Glutamine + H2O <=> AMP + Diphosphate + NAD+ + L-Glutamate (R00257, EC 6.3.5.1). Catalysed by NAD+ synthase (glutamine-hydrolysing): KZO11_08805.

Further reactions:
  Maleic acid <=> Fumarate (R01087, EC 5.2.1.1). Catalysed by maleate isomerase: KZO11_19755.
  Succinate semialdehyde => Succinate. Succinate semialdehyde + NAD+ + H2O <=> Succinate + NADH + H+ (R00713, EC 1.2.1.16). Catalysed by succinate-semialdehyde dehydrogenase / glutarate-semialdehyde dehydrogenase: KZO11_00910, KZO11_23090.
  Succinate semialdehyde => Succinate. Succinate semialdehyde + NADP+ + H2O <=> Succinate + NADPH + H+ (R00714, EC 1.2.1.16, 1.2.1.79). Catalysed by succinate-semialdehyde dehydrogenase / glutarate-semialdehyde dehydrogenase: KZO11_00910, KZO11_23090.
  Nicotinate D-ribonucleotide <=> Nicotinate. Nicotinate D-ribonucleotide + Diphosphate + ADP + Orthophosphate <=> Nicotinate + 5-Phospho-alpha-D-ribose 1-diphosphate + ATP + H2O + H+ (R01724, EC 6.3.4.21). Catalysed by nicotinate phosphoribosyltransferase: KZO11_12715.
  Nicotinate D-ribonucleotide => Nicotinate D-ribonucleoside. Nicotinate D-ribonucleotide + H2O <=> Nicotinate D-ribonucleoside + Orthophosphate (R03346, EC 3.1.3.5). Catalysed by 5'-nucleotidase: KZO11_01950, KZO11_16260; 5'-nucleotidase: KZO11_12305.
  Nicotinate D-ribonucleoside <=> Nicotinate. Nicotinate D-ribonucleoside + Orthophosphate <=> Nicotinate + alpha-D-Ribose 1-phosphate + H+ (R02295, EC 2.4.2.1). Catalysed by purine-nucleoside phosphorylase: KZO11_23715.
  Deamino-NAD+ => Nicotinate D-ribonucleotide. Deamino-NAD+ + H2O <=> AMP + Nicotinate D-ribonucleotide (R03004, EC 3.6.1.22). Catalysed by NAD+ diphosphatase: nudC (KZO11_25235).
  Nicotinamide => Nicotinate. Nicotinamide + H2O <=> Nicotinate + Ammonia (R01268, EC 3.5.1.19). Catalysed by nicotinamidase/pyrazinamidase: KZO11_12720, KZO11_36675.
  NAD+ => Nicotinamide D-ribonucleotide. NAD+ + H2O <=> AMP + Nicotinamide D-ribonucleotide (R00103, EC 3.6.1.22). Catalysed by NAD+ diphosphatase: nudC.
  Nicotinamide D-ribonucleotide <=> NAD+. ATP + Nicotinamide D-ribonucleotide <=> Diphosphate + NAD+ (R00137, EC 2.7.7.1, 2.7.7.18). Catalysed by nicotinate-nucleotide adenylyltransferase: nadD; HTH-type transcriptional regulator, transcriptional repressor of NAD biosynthesis genes: KZO11_06340.
  NAD+ => NADP+. ATP + NAD+ <=> ADP + NADP+ (R00104, EC 2.7.1.23). Catalysed by NAD+ kinase: KZO11_06425.
  Nicotinamide D-ribonucleotide => Nicotinate D-ribonucleotide. Nicotinamide D-ribonucleotide + H2O <=> Nicotinate D-ribonucleotide + Ammonia (R02322, EC 3.5.1.42). Catalysed by nicotinamide-nucleotide amidase: KZO11_28275.
  Nicotinamide D-ribonucleotide => Nicotinamide-beta-riboside. Nicotinamide D-ribonucleotide + H2O <=> Nicotinamide-beta-riboside + Orthophosphate (R02323, EC 3.1.3.5). Catalysed by 5'-nucleotidase: KZO11_01950, KZO11_16260; 5'-nucleotidase: KZO11_12305.
  Nicotinamide-beta-riboside <=> Nicotinamide. Nicotinamide-beta-riboside + Orthophosphate <=> Nicotinamide + alpha-D-Ribose 1-phosphate (R02294, EC 2.4.2.1). Catalysed by purine-nucleoside phosphorylase: KZO11_23715.
  Nicotinamide-beta-riboside => Nicotinamide D-ribonucleotide. ATP + Nicotinamide-beta-riboside <=> ADP + Nicotinamide D-ribonucleotide (R02324, EC 2.7.1.22). Catalysed by HTH-type transcriptional regulator, transcriptional repressor of NAD biosynthesis genes: KZO11_06340.

The pathway described above: Nicotinate and nicotinamide metabolism - Streptomyces anulatus
KEGG pathway sanl00760
Class: Metabolism > Metabolism of cofactors and vitamins

Modules complete in this genome:
  NAD biosynthesis, aspartate => quinolinate => NAD (M00115)
